# 29603.t000005 targets

Organism: Ricinus communis
Source: PlantRegMap
Method: promoter motif matches that lie in conserved elements or pass the FunTFBS conservation filter

Targets with a functional binding site (FunTFBS) (9):
28670.t000004, 29629.t000067, 29842.t000054, 29844.t000039, 29889.t000066, 29904.t000160, 29908.t000172, 29942.t000030, 30204.t000065

Targets with a motif in a conserved element (51):
27383.t000003, 27504.t000009, 27789.t000001, 28151.t000002, 28152.t000023, 28166.t000024, 28219.t000002, 28619.t000001, 28725.t000006, 29010.t000010, 29333.t000002, 29629.t000053, 29633.t000031, 29646.t000056, 29650.t000006, 29691.t000001, 29694.t000001, 29718.t000001, 29739.t000040, 29758.t000021, 29794.t000072, 29801.t000105, 29827.t000021, 29841.t000040, 29841.t000070,
29842.t000188, 29844.t000208, 29908.t000213, 29908.t000264, 29929.t000102, 29929.t000119, 29929.t000135, 29929.t000165, 29962.t000003, 29969.t000011, 29974.t000003, 29983.t000161, 30003.t000016, 30026.t000016, 30078.t000119, 30128.t000224, 30128.t000307, 30131.t000316, 30147.t000741, 30169.t000218, 30170.t000154, 30170.t000258, 30174.t000034, 30174.t000294, 30190.t000204,
30190.t000221
